Organism: Hordeum vulgare
Source: MapMan bin assignment (PLAZA 5.0)

Genes assigned to this bin (1):
- Horvu_MOREX_1H01G336700

MapMan bin: Vesicle trafficking > post-Golgi trafficking > vesicle tethering > GARP/EARP complexes > EARP-specific component Syndetin-like
Identifier: 22.3.4.8.5
Parent bin: Vesicle trafficking > post-Golgi trafficking > vesicle tethering > GARP/EARP complexes
